Lelliottia_amnigena_S28_bc28_testmultiplegenomes (TheMEMOLab/SalmonMicrobialGenomeAtlas_SMGA): superpathway of chorismate metabolism
Organism: Lelliottia amnigena
7 reactions and 6 genes.
The model file names no subsystems; reactions are grouped by the subsystem or pathway that their identifiers have in BiGG, VMH, KEGG or MetaCyc, so a group may be only a fragment of its pathway.

- H2O + GTP -> H+ + Formate + 2-Amino-4-hydroxy-6-(erythro-1,2,3-trihydroxypropyl)dihydropteridine triphosphate in the cytosol. GTP 7 8 8 9 dihydrolase (EC 3.5.4.16), encoded by Lelliottia_amnigena_S28_bc28__testmultiplegenomes.RAST.CDS.3869.
- ATP + L-Serine -> Diphosphate + L-seryl-AMP in the cytosol. ENTF RXNc (EC 2.7.7.-), encoded by Lelliottia_amnigena_S28_bc28__testmultiplegenomes.RAST.CDS.1142.
- ATP + 2,3-Dihydroxybenzoate -> Diphosphate + (2,3-Dihydroxybenzoyl)adenylate in the cytosol. ATP 2 3 dihydroxybenzoate adenylyltransferase (EC 2.7.7.58), encoded by Lelliottia_amnigena_S28_bc28__testmultiplegenomes.RAST.CDS.1134.
- 1,4-Dihydroxy-2-naphthoate + All-trans-Octaprenyl diphosphate -> Diphosphate + CO2 + 2-Demethylmenaquinol 8 in the cytosol. 1 4 dihydroxy 2 naphthoate octaprenyltransferase (EC 2.5.1.74), encoded by Lelliottia_amnigena_S28_bc28__testmultiplegenomes.RAST.CDS.2430.
- S-Adenosyl-L-methionine + 2-Demethylmenaquinol 8 <-> H+ + S-Adenosyl-L-homocysteine + Menaquinol 8 in the cytosol. ADOMET DMK METHYLTRANSFER RXNc (EC 2.1.1.163), encoded by Lelliottia_amnigena_S28_bc28__testmultiplegenomes.RAST.CDS.2523.
- S-Adenosyl-L-methionine + 2-Octaprenyl-3-methyl-5-hydroxy-6-methoxy-1,4-benzoquinol <-> H+ + S-Adenosyl-L-homocysteine + Ubiquinol-8 in the cytosol. 5 demethylubiquinone 8 methyltransferase (EC 2.1.1.64), encoded by Lelliottia_amnigena_S28_bc28__testmultiplegenomes.RAST.CDS.3816.
- S-Adenosyl-L-methionine + 2-Octaprenyl-6-methoxy-1,4-benzoquinol <-> H+ + S-Adenosyl-L-homocysteine + 2-Octaprenyl-3-methyl-6-methoxy- 1,4-benzoquinol in the cytosol. 2 OCTAPRENYL METHOXY BENZOQ METH RXNc (EC 2.1.1.201), encoded by Lelliottia_amnigena_S28_bc28__testmultiplegenomes.RAST.CDS.2523.